alpha-Linolenic acid metabolism - Jatrophihabitans cynanchi
KEGG pathway jcy00592
Organism: Jatrophihabitans cynanchi (Prokaryotes > Bacteria > Actinomycetota > Jatrophihabitans)
Derived from the reference map by orthology, which does not show that the pathway is active here.
Only part of this genome's gene assignments is listed here.
Class: Metabolism > Lipid metabolism

## Reactions
* OPC8-CoA => trans-2-Enoyl-OPC8-CoA. OPC8-CoA + FAD <=> trans-2-Enoyl-OPC8-CoA + FADH2 (R07888, EC 1.3.3.6). Catalysed by acyl-CoA oxidase: M6B22_11780.
* OPC6-CoA => trans-2-Enoyl-OPC6-CoA. OPC6-CoA + FAD <=> trans-2-Enoyl-OPC6-CoA + FADH2 (R07892, EC 1.3.3.6). Catalysed by acyl-CoA oxidase: M6B22_11780.
* OPC4-CoA => trans-2-Enoyl-OPC4-CoA. OPC4-CoA + FAD <=> trans-2-Enoyl-OPC4-CoA + FADH2 (R07896, EC 1.3.3.6). Catalysed by acyl-CoA oxidase: M6B22_11780.
